Sulfur relay system - Candidatus Tyloplasma litorale
KEGG pathway tll04122
Organism: Candidatus Tyloplasma litorale (Prokaryotes > Bacteria > Mycoplasmatota > Tyloplasma)
Derived from the reference map by orthology, which does not show that the pathway is active here.
Only part of this genome's gene assignments is listed here.
Class: Genetic Information Processing > Folding, sorting and degradation

[Genes]
mnmA (TYPL_2840): tRNA-uridine 2-sulfurtransferase [K00566; EC 2.8.1.13]
thiI (TYPL_1030): tRNA uracil 4-sulfurtransferase [K03151; EC 2.8.1.4]
